FMN biosynthesis in Chordeiles acutipennis

Class: Cofactor biosynthesis. Proteins placed by automatic annotation (unreviewed entries).

Sub-pathway: FMN from riboflavin (ATP route)
Step 1 of 1: riboflavin kinase (EC 2.7.1.26). Genes: Rfk_0 (CHOACU_R04255, A0A7L0UDC3)
  riboflavin + ATP = FMN + ADP + H(+) [RHEA:14357]

Not placed at a step:
Other members. Genes: Rfk_1 (CHOACU_R08746, A0A7L0UJ29)
